Retinol metabolism - Mirounga angustirostris (Northern elephant seal)
KEGG pathway mano00830
Organism: Mirounga angustirostris (Northern elephant seal) (Eukaryotes > Animals > Mammals > Carnivora)
Projected from a reference pathway through KEGG orthologs, so not all of it need apply to this organism.
Only part of this genome's gene assignments is listed here.
Class: Metabolism > Metabolism of cofactors and vitamins

## Reactions
  beta-Carotene => Retinal. beta-Carotene + Oxygen <=> 2 Retinal (R00032, EC 1.13.11.63). Catalysed by beta-carotene 15,15'-dioxygenase: BCO1 (123855983).
  Retinal => Retinoate. Retinal + NAD+ + H2O <=> Retinoate + NADH + H+ (R02123, EC 1.2.1.36). Catalysed by retinal dehydrogenase: ALDH1A1 (123849560), ALDH1A2 (123861161), ALDH1A3 (123862041).
  Retinoate => all-trans-Retinoyl-beta-glucuronide. Retinoate + UDP-glucuronate <=> all-trans-Retinoyl-beta-glucuronide + UDP (R02902, EC 2.4.1.17). Catalysed by glucuronosyltransferase: 123838279, 123841370, 123847624.
  Retinoate => all-trans-18-Hydroxyretinoic acid. Retinoate + [Reduced NADPH---hemoprotein reductase] + Oxygen <=> all-trans-18-Hydroxyretinoic acid + [Oxidized NADPH---hemoprotein reductase] + H2O (R08390, EC 1.14.14.1, 1.14.14.-). Catalysed by cytochrome P450 family 1 subfamily A1: 123862056; cytochrome P450 family 2 subfamily B: 135362880; cytochrome P450 family 26 subfamily A: 123845525; cytochrome P450 family 26 subfamily B: 123851182; cytochrome P450 family 26 subfamily C: 123845524.
  Retinoate => all-trans-5,6-Epoxyretinoic acid. Retinoate + NADPH + H+ + Oxygen <=> all-trans-5,6-Epoxyretinoic acid + NADP+ + H2O (R08391, EC 1.14.14.1). Catalysed by cytochrome P450 family 2 subfamily B: 135362880; cytochrome P450 family 2 subfamily S1: 123856062.
  Retinoate => all-trans-4-Hydroxyretinoic acid. Retinoate + [Reduced NADPH---hemoprotein reductase] + Oxygen <=> all-trans-4-Hydroxyretinoic acid + [Oxidized NADPH---hemoprotein reductase] + H2O (R08392, EC 1.14.14.1, 1.14.14.-). Catalysed by cytochrome P450 family 1 subfamily A1: 123862056; cytochrome P450 family 1 subfamily A2: 123862300; cytochrome P450 family 2 subfamily B: 135362880; cytochrome P450 family 2 subfamily S1: 123856062; cytochrome P450 family 2 subfamily W1: 123841433; cytochrome P450 family 26 subfamily A: 123845525; cytochrome P450 family 26 subfamily B: 123851182; cytochrome P450 family 26 subfamily C: 123845524.
  11-cis-Retinal <=> 11-cis-Retinol. 11-cis-Retinol + NAD+ <=> 11-cis-Retinal + NADH + H+ (R03048, EC 1.1.1.-). Catalysed by retinol dehydrogenase 10: RDH10 (123858980).
  11-cis-Retinol => 11-cis-Retinyl palmitate. Palmitoyl-CoA + 11-cis-Retinol <=> CoA + 11-cis-Retinyl palmitate (R08381, EC 2.3.1.76). Catalysed by diacylglycerol O-acyltransferase 1: DGAT1 (123858634).
  11-cis-Retinal <=> 11-cis-Retinol. 11-cis-Retinol + NADP+ <=> 11-cis-Retinal + NADPH + H+ (R08380, EC 1.1.1.-). Catalysed by retinol dehydrogenase 10: RDH10.
  9-cis-Retinal => 9-cis-Retinoic acid. 9-cis-Retinal + NAD+ + H2O <=> 9-cis-Retinoic acid + NADH + H+ (R08385, EC 1.2.1.36). Catalysed by retinal dehydrogenase: ALDH1A1, ALDH1A2, ALDH1A3.
  9-cis-Retinol <=> 9-cis-Retinal. 9-cis-Retinol + NADP+ <=> 9-cis-Retinal + NADPH + H+ (R08383, EC 1.1.1.-). Catalysed by dehydrogenase/reductase SDR family member 4: 123861456.
  Retinol <=> Retinal. Retinol + NAD+ <=> Retinal + NADH + H+ (R02124, EC 1.1.1.1, 1.1.1.105). Catalysed by S-(hydroxymethyl)glutathione dehydrogenase / alcohol dehydrogenase: ADH5 (123848376); alcohol dehydrogenase 6: 123848887; alcohol dehydrogenase 4: 123848374; dehydrogenase/reductase SDR family member 7C: DHRS7C (123854524).
  Retinol => Retinyl ester. Acyl-CoA + Retinol <=> CoA + Retinyl ester (R02366, EC 2.3.1.76). Catalysed by diacylglycerol O-acyltransferase 1: DGAT1.
  Retinyl ester => Retinol. Retinyl palmitate + H2O <=> Retinol + Hexadecanoic acid (R02368, EC 3.1.1.-). Catalysed by patatin-like phospholipase domain-containing protein 4: PNPLA4 (123844141).
  Retinol <=> Retinyl palmitate. Palmitoyl-CoA + Retinol <=> CoA + Retinyl palmitate (R02367, EC 2.3.1.76). Catalysed by diacylglycerol O-acyltransferase 1: DGAT1.
  Retinol <=> Retinal. Retinol + NADP+ <=> Retinal + NADPH + H+ (R08379, EC 1.1.1.-). Catalysed by dehydrogenase/reductase SDR family member 4: 123861456; retinol dehydrogenase 8: RDH8 (123834857); retinol dehydrogenase 10: RDH10.
  Retinyl ester => 11-cis-Retinol. Retinyl ester + H2O <=> 11-cis-Retinol + Fatty acid (R08388, EC 3.1.1.64). Catalysed by retinoid isomerohydrolase / lutein isomerase: RPE65 (123858330).
